A KEGG organism pathway
Organism: Cyanobium gracile (Prokaryotes > Bacteria > Cyanobacteriota > Cyanobium)
Derived from the reference map by orthology, which does not show that the pathway is active here.

Reactions:
L-Alanine <=> D-Alanine (R00401, EC 5.1.1.1). Catalysed by alanine racemase: Cyagr_1842.
D-Alanine => D-Alanyl-D-alanine. ATP + 2 D-Alanine <=> ADP + Orthophosphate + D-Alanyl-D-alanine (R01150, EC 6.3.2.4). Catalysed by D-alanine-D-alanine ligase: Cyagr_1349.
D-Glutamine => D-Glutamate. D-Glutamine + H2O <=> D-Glutamate + Ammonia (R01579, EC 3.5.1.2). Catalysed by glutaminase: Cyagr_1554; phosphoribosylformylglycinamidine synthase subunit PurQ / glutaminase: Cyagr_0533.
D-Glutamate => UDP-N-acetylmuramoyl-L-alanyl-D-glutamate. ATP + UDP-N-acetylmuramoyl-L-alanine + D-Glutamate <=> ADP + Orthophosphate + UDP-N-acetylmuramoyl-L-alanyl-D-glutamate (R02783, EC 6.3.2.9). Catalysed by UDP-N-acetylmuramoylalanine--D-glutamate ligase: Cyagr_3141.
D-Glutamate => N-Acetyl-D-glutamate. D-Glutamate + Acetyl-CoA <=> N-Acetyl-D-glutamate + CoA (R13096, EC 2.3.1.-). Catalysed by D-glutamate N-acetyltransferase: Cyagr_1346.
N-Acetyl-D-glutamate <=> N-Acetyl-L-glutamate (R13097, EC 5.1.1.25). Catalysed by L-Ala-D/L-Glu epimerase / N-acetyl-D-glutamate racemase: Cyagr_1347.
L-Glutamate <=> D-Glutamate (R00260, EC 5.1.1.3). Catalysed by glutamate racemase: Cyagr_0414.
LL-2,6-Diaminoheptanedioate <=> meso-2,6-Diaminoheptanedioate (R02735, EC 5.1.1.7). Catalysed by diaminopimelate epimerase: Cyagr_0580.
meso-2,6-Diaminoheptanedioate => L-Lysine. meso-2,6-Diaminoheptanedioate <=> L-Lysine + CO2 (R00451, EC 4.1.1.20). Catalysed by diaminopimelate decarboxylase: Cyagr_0209.

Name of this pathway: D-Amino acid metabolism - Cyanobium gracile
KEGG pathway cgc00470
Class: Metabolism > Metabolism of other amino acids
